Glucosinolate biosynthesis in Pseudomonas alloputida
Subsystem of 1940621.7 (emmamglass/ProbioticsAndWomensHealth), a genome-scale metabolic model of Pseudomonas alloputida. It holds 7 reactions and 2 genes.
The model file names no subsystems; reactions are grouped by the subsystem or pathway that their identifiers have in BiGG, VMH, KEGG or MetaCyc, so a group may be only a fragment of its pathway.
Identifiers like ppu:PP_0858 are KEGG genes, often of other species, which seem to stand in for this genome's matching genes.

reaction | equation | compartment | EC | gene rule | PMID
L-methionine:2-oxo-acid aminotransferase | 2-Oxo acid + L-Methionine <-> 4-methylthio 2-oxobutyrate + L-Amino acid | cytosol | 2.6.1.-, 2.6.1.88 | ppu:PP_0858 | -
2-(2'-methylthio)ethylmalate hydroxymutase | 2-(2'-Methylthio)ethylmalate <-> 3-(2'-Methylthio)ethylmalate | cytosol | 5.4.4.- | ppu:PP_1985 | -
2-(3'-methylthio)heptylmalate hydroxymutase | 2-(7'-Methylthio)heptylmalate <-> 3-(7'-Methylthio)heptylmalate | cytosol | 5.4.4.- | ppu:PP_1985 | -
2-(3'-methylthio)butylmalate hydroxymutase | 2-(4'-Methylthio)butylmalate <-> 3-(4'-Methylthio)butylmalate | cytosol | 5.4.4.- | ppu:PP_1985 | -
2-(3'-methylthio)pentylmalate hydroxymutase | 2-(5'-Methylthio)pentylmalate <-> 3-(5'-Methylthio)pentylmalate | cytosol | 5.4.4.- | ppu:PP_1985 | -
2-(3'-methylthio)hexylmalate hydroxymutase | 2-(6'-Methylthio)hexylmalate <-> 3-(6'-Methylthio)hexylmalate | cytosol | 5.4.4.- | ppu:PP_1985 | -
2-(3'-methylthio)propylmalate hydroxymutase | 2-(3'-Methylthio)propylmalate <-> 3-(3'-Methylthio)propylmalate | cytosol | 5.4.4.- | ppu:PP_1985 | -

Genes: ppu:PP_0858, ppu:PP_1985